ARFGAP1: predicted functional interactions
Reactome functional interaction network. Organism: Homo sapiens.

ARFGAP1 has a predicted functional interaction (classifier score) with ARFGAP2 (0.98), ARFGAP3 (0.94), GABARAPL2 (0.92).